Pathway: beta-Alanine metabolism - Megasphaera massiliensis
KEGG pathway mmax00410
Organism: Megasphaera massiliensis (Prokaryotes > Bacteria > other Bacillota > Megasphaera)
The steps and any description are KEGG's general ones. This genome's genes are matched to them by orthology.
Class: Metabolism > Metabolism of other amino acids

Reactions
* Propanoyl-CoA <=> Propenoyl-CoA. Electron-transferring flavoprotein + Propanoyl-CoA <=> Reduced electron-transferring flavoprotein + Propenoyl-CoA (R04432, EC 1.3.8.1). Catalysed by butyryl-CoA dehydrogenase: LCQ47_06135, LCQ47_07605, LCQ47_09435, LCQ47_11725.
* beta-Alanine => Pantothenate. ATP + (R)-Pantoate + beta-Alanine <=> AMP + Diphosphate + Pantothenate (R02473, EC 6.3.2.1). Catalysed by pantoate--beta-alanine ligase: panC (LCQ47_07920).
* 5,6-Dihydrouracil <=> 3-Ureidopropionate. 5,6-Dihydrouracil + H2O <=> 3-Ureidopropionate (R02269, EC 3.5.2.2). Catalysed by dihydropyrimidinase: hydA (LCQ47_07130).
* 3-Aminopropanal => beta-Alanine. 3-Aminopropanal + NAD+ + H2O <=> beta-Alanine + NADH + H+ (R00904, EC 1.2.1.3). Catalysed by aldehyde dehydrogenase (NAD+): LCQ47_03465, LCQ47_11595.
* 4-Aminobutyraldehyde => 4-Aminobutanoate. 4-Aminobutyraldehyde + NAD+ + H2O <=> 4-Aminobutanoate + NADH + H+ (R02549, EC 1.2.1.3). Catalysed by aldehyde dehydrogenase (NAD+): LCQ47_03465, LCQ47_11595.
